Urea degradation in Lichenicoccus roseus

Class: Nitrogen metabolism. Proteins placed by automatic annotation (unreviewed entries).

Sub-pathway: CO(2) and NH(3) from urea (urease route)
Step 1 of 1: urease (EC 3.5.1.5). Genes: ureB (FE263_21225, A0A5R9IYQ7), ureA (FE263_21220, A0A5R9J0Y6), ureC (FE263_21230, A0A5R9J4R9)
  urea + 2 H2O + H(+) = hydrogencarbonate + 2 NH4(+) [RHEA:20557]
